Biotin biosynthesis in Paramagnetospirillum marisnigri

Class: Cofactor biosynthesis. Proteins placed by automatic annotation (unreviewed entries).

Sub-pathway: 7,8-diaminononanoate from 8-amino-7-oxononanoate (SAM route)
Step 1 of 1: adenosylmethionine--8-amino-7-oxononanoate transaminase (EC 2.6.1.62). Genes: bioA (A6A04_09435, A0A178M3U6)
  (8S)-8-amino-7-oxononanoate + S-adenosyl-L-methionine = S-adenosyl-4-methylsulfanyl-2-oxobutanoate + (7R,8S)-7,8-diammoniononanoate [RHEA:16861]

Sub-pathway: biotin from 7,8-diaminononanoate
Step 1 of 2: dethiobiotin synthase (EC 6.3.3.3). Genes: bioD (A6A04_09440, A0A178M3W6)
  (7R,8S)-7,8-diammoniononanoate + CO2 + ATP = (4R,5S)-dethiobiotin + ADP + phosphate + 3 H(+) [RHEA:15805]
Step 2 of 2: biotin synthase (EC 2.8.1.6). Genes: bioB (A6A04_09460, A0A178M4D8)
  (4R,5S)-dethiobiotin + (sulfur carrier)-SH + 2 reduced [2Fe-2S]-[ferredoxin] + 2 S-adenosyl-L-methionine = (sulfur carrier)-H + biotin + 2 5'-deoxyadenosine + 2 L-methionine + 2 oxidized [2Fe-2S]-[ferredoxin] [RHEA:22060]
